EMBL GEMs Rhodococcus corynebacterioides NBRC 14404: Pyrimidine metabolism
Organism: Rhodococcus corynebacterioides NBRC 14404
3 reactions and 2 genes.
The model file names no subsystems; reactions are grouped by the subsystem or pathway that their identifiers have in BiGG, VMH, KEGG or MetaCyc, so a group may be only a fragment of its pathway.

1. DCTP deaminase (DCTPD2), EC 3.5.4.13
   CTP + H+ + H2O => Ammonium + UTP  (cytosol)
   Genes: dcd

2. ITP:cytidine 5'-phosphotransferase (ITCY), EC 2.7.1.48
   Cytidine + ITP => CMP + H+ + IDP  (cytosol)
   Genes: RC2_RS05800

3. Uridine kinase (ITP:Uridine) (URIK3), EC 2.7.1.48
   ITP + Uridine => H+ + IDP + UMP  (cytosol)
   Genes: RC2_RS05800